# External stimuli response > light

Organism: Chlamydomonas reinhardtii
Source: MapMan bin assignment (PLAZA 5.0)

External stimuli response > light > UV-A/blue light (4):
- CHLRE_02g078939v5 (uncharacterized protein)
- CHLRE_03g199000v5 (uncharacterized protein)
- CHLRE_06g295200v5 (uncharacterized protein)
- CHLRE_01g030650v5 (uncharacterized protein)

External stimuli response > light > UV-B light (2):
CHLRE_05g230600v5, CHLRE_06g310500v5

Identifier: 26.1
Parent bin: External stimuli response
Child terms with annotated genes: External stimuli response > light > UV-A/blue light (4); External stimuli response > light > UV-B light (2)
